D-alanine biosynthesis in Austwickia chelonae NBRC 105200

Class: Amino-acid biosynthesis. Proteins placed by automatic annotation (unreviewed entries).

Sub-pathway: D-alanine from L-alanine
Step 1 of 1: alanine racemase (EC 5.1.1.1). Genes: alr (AUCHE_08_02800, K6UMD9), alr (AUCHE_05_03560, K6VL33)
  L-alanine = D-alanine [RHEA:20249]
